MapMan bin: Carbohydrate metabolism > sucrose metabolism > biosynthesis > cytosolic phosphoglucose isomerase
Species: Schrenkiella parvula
Database: MapMan bin assignment (PLAZA 5.0)
Identifier: 3.1.2.4
Parent bin: Carbohydrate metabolism > sucrose metabolism > biosynthesis

Genes assigned to this bin (1):
- Sp2g07360
